A KEGG organism pathway
Organism: Thiomicrospira aerophila (Prokaryotes > Bacteria > other Gammaproteobacteria > Thiomicrospira)
The steps and any description are KEGG's general ones. This genome's genes are matched to them by orthology.

Reaction sequence 1
Step 1: D-Fructose 6-phosphate => D-Glucosamine 6-phosphate. L-Glutamine + D-Fructose 6-phosphate <=> L-Glutamate + D-Glucosamine 6-phosphate (R00768, EC 2.6.1.16). Catalysed by glutamine---fructose-6-phosphate transaminase (isomerizing): THIAE_00025.
Step 2: D-Glucosamine 6-phosphate <=> alpha-D-Glucosamine 1-phosphate. alpha-D-Glucosamine 1-phosphate <=> D-Glucosamine 6-phosphate (R02060, EC 5.4.2.10). Catalysed by phosphoglucosamine mutase: glmM (THIAE_06385).
Step 3: alpha-D-Glucosamine 1-phosphate => N-Acetyl-alpha-D-glucosamine 1-phosphate. Acetyl-CoA + alpha-D-Glucosamine 1-phosphate <=> CoA + N-Acetyl-alpha-D-glucosamine 1-phosphate (R05332, EC 2.3.1.157). Catalysed by bifunctional UDP-N-acetylglucosamine pyrophosphorylase / glucosamine-1-phosphate N-acetyltransferase: glmU (THIAE_10200).
Step 4: N-Acetyl-alpha-D-glucosamine 1-phosphate => UDP-N-acetyl-alpha-D-glucosamine. UTP + N-Acetyl-alpha-D-glucosamine 1-phosphate <=> Diphosphate + UDP-N-acetyl-alpha-D-glucosamine (R00416, EC 2.7.7.23). Catalysed by bifunctional UDP-N-acetylglucosamine pyrophosphorylase / glucosamine-1-phosphate N-acetyltransferase: glmU.
Step 5: UDP-N-acetyl-alpha-D-glucosamine => UDP-N-acetyl-3-(1-carboxyvinyl)-D-glucosamine. Phosphoenolpyruvate + UDP-N-acetyl-alpha-D-glucosamine <=> UDP-N-acetyl-3-(1-carboxyvinyl)-D-glucosamine + Orthophosphate (R00660, EC 2.5.1.7). Catalysed by UDP-N-acetylglucosamine 1-carboxyvinyltransferase: THIAE_07580.
Step 6: UDP-N-acetyl-3-(1-carboxyvinyl)-D-glucosamine => UDP-N-acetylmuramate. UDP-N-acetylmuramate + NAD+ <=> UDP-N-acetyl-3-(1-carboxyvinyl)-D-glucosamine + NADH + H+ (R03191, EC 1.3.1.98). Catalysed by UDP-N-acetylmuramate dehydrogenase: THIAE_03285. Alternatively: UDP-N-acetylmuramate + NADP+ <=> UDP-N-acetyl-3-(1-carboxyvinyl)-D-glucosamine + NADPH + H+ (R03192, EC 1.3.1.98). Catalysed by UDP-N-acetylmuramate dehydrogenase: THIAE_03285.

Reaction sequence 2
Step 1: 1,6-Anhydro-N-acetyl-beta-muramate => N-Acetylmuramic acid 6-phosphate. ATP + 1,6-Anhydro-N-acetyl-beta-muramate + H2O <=> ADP + N-Acetylmuramic acid 6-phosphate (R12755, EC 2.7.1.170). Catalysed by anhydro-N-acetylmuramic acid kinase: THIAE_02910.
Step 2: N-Acetylmuramic acid 6-phosphate => N-Acetylmuramate. N-Acetylmuramic acid 6-phosphate + H2O <=> N-Acetylmuramate + Orthophosphate (R11785, EC 3.1.3.105). Catalysed by N-acetyl-D-muramate 6-phosphate phosphatase: THIAE_04855.
Step 3: N-Acetylmuramate => N-Acetylmuramic acid alpha-1-phosphate. N-Acetylmuramate + ATP <=> N-Acetylmuramic acid alpha-1-phosphate + ADP (R11024, EC 2.7.1.221). Catalysed by N-acetylmuramate 1-kinase: THIAE_02345.
Step 4: N-Acetylmuramic acid alpha-1-phosphate => UDP-N-acetylmuramate. N-Acetylmuramic acid alpha-1-phosphate + UTP <=> UDP-N-acetylmuramate + Diphosphate (R11025, EC 2.7.7.99). Catalysed by N-acetyl-alpha-D-muramate 1-phosphate uridylyltransferase: THIAE_02350.

Reaction sequence 3
Step 1: alpha-D-Glucose => alpha-D-Glucose 6-phosphate. ATP + alpha-D-Glucose <=> ADP + alpha-D-Glucose 6-phosphate (R01786, EC 2.7.1.2). Catalysed by glucokinase: THIAE_08360.
Step 2: alpha-D-Glucose 6-phosphate <=> D-Glucose 1-phosphate. D-Glucose 1-phosphate <=> alpha-D-Glucose 6-phosphate (R00959, EC 5.4.2.2). Catalysed by phosphoglucomutase: THIAE_00375; phosphomannomutase / phosphoglucomutase: THIAE_05945.
Step 3: D-Glucose 1-phosphate <=> UDP-glucose. UTP + D-Glucose 1-phosphate <=> Diphosphate + UDP-glucose (R00289, EC 2.7.7.9). Catalysed by UTP--glucose-1-phosphate uridylyltransferase: THIAE_01295.

Reaction sequence 4
Step 1: UDP-glucose => UDP-glucuronate. UDP-glucose + H2O + 2 NAD+ <=> UDP-glucuronate + 2 NADH + 2 H+ (R00286, EC 1.1.1.22). Catalysed by UDPglucose 6-dehydrogenase: THIAE_01305, THIAE_02280.
Step 2: UDP-glucuronate <=> UDP-D-galacturonate (R01385, EC 5.1.3.6). Catalysed by UDP-glucuronate 4-epimerase: THIAE_04235.

Further reactions
D-Mannose 6-phosphate <=> D-Mannose 1-phosphate (R01818, EC 5.4.2.8). Catalysed by phosphomannomutase / phosphoglucomutase: THIAE_05945.
UDP-glucose <=> UDP-alpha-D-galactose (R00291, EC 5.1.3.2). Catalysed by UDP-glucose 4-epimerase: THIAE_04390.
N-Acetyl-D-glucosamine => N-Acetyl-alpha-D-glucosamine 1-phosphate. N-Acetyl-D-glucosamine + ATP <=> N-Acetyl-alpha-D-glucosamine 1-phosphate + ADP (R08968, EC 2.7.1.162, 2.7.1.-). Catalysed by N-acetylmuramate 1-kinase: THIAE_02345.
Chitobiose => N-Acetyl-D-glucosamine. Chitobiose + H2O <=> 2 N-Acetyl-D-glucosamine (R00022, EC 3.2.1.52). Catalysed by beta-N-acetylhexosaminidase: THIAE_03280.
alpha-D-Glucose 6-phosphate <=> beta-D-Fructose 6-phosphate (R02740, EC 5.3.1.9). Catalysed by glucose-6-phosphate isomerase: THIAE_01300.
alpha-D-Glucose 6-phosphate <=> D-Fructose 6-phosphate (R13199, EC 5.3.1.9). Catalysed by glucose-6-phosphate isomerase: THIAE_01300.
D-Glucose 1-phosphate <=> ADP-glucose. ATP + D-Glucose 1-phosphate <=> Diphosphate + ADP-glucose (R00948, EC 2.7.7.27). Catalysed by glucose-1-phosphate adenylyltransferase: glgC (THIAE_08355).
D-Glucose 1-phosphate => dTDP-glucose. dTTP + D-Glucose 1-phosphate <=> Diphosphate + dTDP-glucose (R02328, EC 2.7.7.24). Catalysed by glucose-1-phosphate thymidylyltransferase: THIAE_04255.
D-Fructose => D-Fructose 6-phosphate. ATP + D-Fructose <=> ADP + D-Fructose 6-phosphate (R00760, EC 2.7.1.4). Catalysed by fructokinase: THIAE_03665.

Compounds on the reference map, across all species
UDP-glucose; D-Glucose; UDP-N-acetyl-alpha-D-glucosamine; UDP-alpha-D-galactose; D-Fructose 6-phosphate; D-Fructose; GDP-mannose; D-Glucose 1-phosphate; N-Acetyl-D-glucosamine; D-Mannose; UDP-glucuronate; D-Xylose; UDP-D-xylose; D-Glucuronate; UDP-N-acetyl-D-galactosamine; D-Arabinose; L-Arabinose; alpha-D-Glucose; D-Mannose 6-phosphate; GDP-L-fucose; D-Glucosamine; D-Galacturonate; D-Glucosamine 6-phosphate; N-Acetyl-D-glucosamine 6-phosphate; GDP-glucose; alpha-D-Galactose 1-phosphate; Chitin; ADP-glucose; CDP-glucose; UDP-D-galacturonate; D-Mannose 1-phosphate; N-Acetyl-D-mannosamine; alpha-D-Glucose 6-phosphate; Pectin; Chitosan; dTDP-glucose; UDP-L-arabinose; GDP-D-mannuronate; alpha-D-Galactose; L-Fucose; UDP-N-acetylmuramate; N-Acetyl-D-galactosamine; UDP-N-acetyl-D-mannosamine; UDP-apiose; Chitobiose; D-Galactosamine; GDP-L-galactose; 1,4-beta-D-Xylan; Arabinan; N-Acetylmuramate; L-Fucose 1-phosphate; UDP-alpha-D-galactofuranose; alpha-D-Xylose 1-phosphate; beta-L-Arabinose 1-phosphate; 1-Phospho-alpha-D-galacturonate; N-Acetyl-D-mannosamine 6-phosphate; N-Acetyl-alpha-D-glucosamine 1-phosphate; UDP-N-acetyl-3-(1-carboxyvinyl)-D-glucosamine; D-Glucuronate 1-phosphate; D-Glucosaminide; alpha-D-Glucosamine 1-phosphate; N-Acetyl-D-galactosamine 6-phosphate; D-Galactosamine 6-phosphate; UDP-6-sulfoquinovose; GDP-L-gulose; alpha-D-Arabinopyranose 1-phosphate; N-Acetylmuramic acid 6-phosphate; GDP-D-arabinopyranose; N-Acetyl-alpha-D-galactosamine 1-phosphate; UDP-L-arabinofuranose; 1,6-Anhydro-N-acetyl-beta-muramate; N-Acetylmuramic acid alpha-1-phosphate; alpha-D-Galactosamine 1-phosphate

This pathway is Amino sugar and nucleotide sugar metabolism - Thiomicrospira aerophila.
KEGG pathway tao00520
Class: Metabolism > Glycan biosynthesis and metabolism

Modules complete in this genome
UDP-Glc biosynthesis, Glc => UDP-Glc (M00549)
UDP-GlcNAc biosynthesis, prokaryotes, Fru-6P => UDP-GlcNAc (M00909)
UDP-MurNAc biosynthesis, Fru-6P => UDP-MurNAc (M00995)
UDP-GlcA/GalA biosynthesis, UDP-Glc => UDP-GlcA => UDP-GalA (M00999)
UDP-MurNAc biosynthesis, anhMurNAc => UDP-MurNAc (M00996)

Related pathways
Glycolysis / Gluconeogenesis; Pentose and glucuronate interconversions; Fructose and mannose metabolism; Galactose metabolism; Ascorbate and aldarate metabolism; Starch and sucrose metabolism; Streptomycin biosynthesis; Polyketide sugar unit biosynthesis; Acarbose and validamycin biosynthesis; Lipopolysaccharide biosynthesis; Biosynthesis of various nucleotide sugars; Peptidoglycan biosynthesis
